One subsystem of AGORA2 Kurthia massiliensis JC30, a genome-scale metabolic model of Kurthia massiliensis JC30, version 2.01: 11 reactions and 10 genes.
Reactions are grouped by the subsystem they have in other AGORA2 strains.

reaction | equation | compartment | EC | gene rule | PMID
acyl-carrier protein synthase | apoprotein + CoA → acyl carrier protein + H+ + adenosine 3,5-bismonophosphate(4-) | cytoplasm | 2.7.8.7 | g.23348.CDS.2601 | -
2 dehydropantoate formaldehyde lyase 3 methyl 2 oxobutanoate forming | 2-Dehydropantoate ⇌ 3-methyl-2-oxobutanoate + formaldehyde | cytoplasm | - | g.23348.CDS.3117 | -
3-methyl-2-oxobutanoate hydroxymethyltransferase | 3-methyl-2-oxobutanoate + H2O + 5,10-Methylenetetrahydrofolate → 2-Dehydropantoate + 5,6,7,8-Tetrahydrofolate | cytoplasm | 2.1.2.11 | g.23348.CDS.1837 or g.23348.CDS.3117 | -
2 dehydropantoate 2 reductase | 2-Dehydropantoate + H+ + NADPH ⇌ NADP+ + (R)-Pantoate | cytoplasm | 1.1.1.169 | g.23348.CDS.1503 | -
pantothenate synthase | beta-alanine + ATP + (R)-Pantoate → AMP + H+ + (R)-Pantothenate + Diphosphate | cytoplasm | 6.3.2.1 | g.23348.CDS.1699 | -
Pantothenate Kinase | ATP + (R)-Pantothenate → D-4-Phosphopantothenate + ADP + H+ | cytoplasm | 2.7.1.33 | g.23348.CDS.553 | -
Phosphopantothenate-Cysteine Ligase | D-4-Phosphopantothenate + ATP + L-cysteine → N-((R)-4-Phosphopantothenoyl)-L-cysteine + AMP + H+ + Diphosphate | cytoplasm | 6.3.2.-, 6.3.2.5 | g.23348.CDS.1061 or g.23348.CDS.798 | -
Phosphopantothenoylcysteine Decarboxylase | N-((R)-4-Phosphopantothenoyl)-L-cysteine + H+ → CO2 + Pantetheine 4-phosphate | cytoplasm | 4.1.1.36 | (g.23348.CDS.1061 or g.23348.CDS.798) and g.23348.CDS.798 | -
Phosphopantetheine Adenylyltransferase (Ec 2.7.7.3) | ATP + H+ + Pantetheine 4-phosphate → Dephospho-CoA + Diphosphate | cytoplasm | - | g.23348.CDS.532 | -
Dephospho Coenzyme A Kinase | ATP + Dephospho-CoA → ADP + CoA + H+ | cytoplasm | 2.7.1.24 | g.23348.CDS.1745 | -
(R)-4-Phosphopantothenate:L-Cysteine Ligase Ec:6.3.2.5 | D-4-Phosphopantothenate + CTP + L-cysteine → N-((R)-4-Phosphopantothenoyl)-L-cysteine + CMP + H+ + Diphosphate | cytoplasm | 6.3.2.5 | g.23348.CDS.1061 or g.23348.CDS.798 | -

Genes: g.23348.CDS.3117, g.23348.CDS.2601, g.23348.CDS.1745, g.23348.CDS.1503, g.23348.CDS.1837, g.23348.CDS.1699, g.23348.CDS.553, g.23348.CDS.1061, g.23348.CDS.798, g.23348.CDS.532

Subsystem: CoA synthesis